L-lysine degradation via saccharopine pathway in Marilutibacter aestuarii

Class: Amino-acid degradation. Proteins placed by automatic annotation (unreviewed entries).

Sub-pathway: glutaryl-CoA from L-lysine
Step 6 of 6: dihydrolipoyllysine-residue succinyltransferase (EC 2.3.1.61). Genes: sucB (FKV25_08550, A0A508A9W3)
  N(6)-[(R)-dihydrolipoyl]-L-lysyl-[protein] + succinyl-CoA = N(6)-[(R)-S(8)-succinyldihydrolipoyl]-L-lysyl-[protein] + CoA [RHEA:15213]
